One subsystem of AGORA2 Ardenticatena maritima 110S, a genome-scale metabolic model of Ardenticatena maritima 110S, version 2.01: 14 reactions and 14 genes.

reaction | equation | compartment | EC | gene rule | PMID
Adenosylhomocysteinase | S-Adenosyl-L-homocysteine + H2O ⇌ Adenosine + L-homocysteine | cytosol | 3.3.1.1 | ARMA_RS00710 | -
O-Acetyl-L-homoserine acetate-lyase | O-Acetyl-L-homoserine + Reduced thioredoxin + thiosulfate(2-) ⇌ Acetate + H+ + L-homocysteine + Sulfite + Oxidized thioredoxin | cytosol | 2.5.1.49 | ARMA_RS13440 or ARMA_RS03165 | -
cysteine synthase (Thiosulfate) | O-Acetyl-L-serine + Reduced thioredoxin + thiosulfate(2-) ⇌ Acetate + L-cysteine + H+ + Sulfite + Oxidized thioredoxin | cytosol | 2.5.1.47 | ARMA_RS14090 or ARMA_RS08175 or ARMA_RS15025 | -
Cysteine Desulfhydrase | L-cysteine + H2O → Hydrogen sulfide + Ammonium + Pyruvate | cytosol | 4.4.1.1 | ARMA_RS15810 | -
O-acetylhomoserine (thiol)-lyase | O-Acetyl-L-homoserine + Hydrogen sulfide → Acetate + H+ + L-homocysteine | cytosol | 2.5.1.49 | ARMA_RS03165 or ARMA_RS13440 | -
Cystathionine Beta-Synthase | L-homocysteine + L-serine → L-cystathionine + H2O | cytosol | 4.2.1.22 | ARMA_RS15815 | -
Cystathionine G-Lyase | L-cystathionine + H2O → 2-Oxobutanoate + L-cysteine + Ammonium | cytosol | 4.4.1.1 | ARMA_RS15810 | -
5-MethyltetrahydrofolateL-homocysteine S-methyltransferase | 5-Methyltetrahydrofolate + L-homocysteine ⇌ H+ + L-methionine + 5,6,7,8-Tetrahydrofolate | cytosol | 2.1.1.13 | ARMA_RS11750 or ARMA_RS15895 | -
Methionine Adenosyltransferase | ATP + H2O + L-methionine → S-Adenosyl-L-methionine + phosphate + Diphosphate | cytosol | 2.5.1.6 | ARMA_RS00715 | -
L-methionine-S-oxide reductase, reversible | L-Methionine Sulfoxide + Reduced thioredoxin ⇌ H2O + L-methionine + Oxidized thioredoxin | cytosol | 1.8.4.13, 1.8.4.14 | ARMA_RS08645 | -
cysteine synthase | O-Acetyl-L-serine + Hydrogen sulfide → Acetate + L-cysteine + H+ | cytosol | 2.5.1.47 | ARMA_RS14090 or ARMA_RS08175 or ARMA_RS15025 | -
O-succinylhomoserine lyase (H2S), irreversible | Hydrogen sulfide + O-Succinyl-L-homoserine → H+ + L-homocysteine + Succinate | cytosol | 4.2.99.9 | ARMA_RS03165 or ARMA_RS13440 | -
homoserine O-succinyltransferase | L-homoserine + Succinyl-CoA → CoA + O-Succinyl-L-homoserine | cytosol | 2.3.1.46 | ARMA_RS03170 | -
RE3009C | Phosphoadenosine phosphosulfate + Reduced thioredoxin → 2 H+ + adenosine 3,5-bismonophosphate(4-) + Sulfite + Oxidized thioredoxin | cytosol | - | ARMA_RS05000 and ARMA_RS05000 | -

Subsystem: Methionine and cysteine metabolism